Alpha-ribazole biosynthesis in Janthinobacterium violaceinigrum

Class: Nucleoside biosynthesis. Proteins placed by automatic annotation (unreviewed entries).

Sub-pathway: alpha-ribazole from 5,6-dimethylbenzimidazole
Step 1 of 2: nicotinate-nucleotide--dimethylbenzimidazole phosphoribosyltransferase (EC 2.4.2.21). Genes: cobT (GCN75_18530, A0A6I1HX83)
  5,6-dimethylbenzimidazole + nicotinate beta-D-ribonucleotide = alpha-ribazole 5'-phosphate + nicotinate + H(+) [RHEA:11196]
